Lipoate biosynthesis in Legionella pneumophila sub pneumophila Philadelphia 1

Genome GCF_000008485.1 (Gammaproteobacteria); 2 of 3 orthologous groups present.

- LipA, Lipoate synthase (COG0320; EC 2.8.1.8): LPG_RS03690 (WP_010946482.1, 329 aa)
  [[Fe-S] cluster scaffold protein carrying a second [4Fe-4S](2+) cluster] + N(6)-octanoyl-L-lysyl-[protein] + 2 oxidized [2Fe-2S]-[ferredoxin] + 2 S-adenosyl-L-methionine + 4 H(+) = [[Fe-S] cluster scaffold protein] + N(6)-[(R)-dihydrolipoyl]-L-lysyl-[protein] + 4 Fe(3+) + 2 hydrogen sulfide + 2 5'-deoxyadenosine + 2 L-methionine + 2 reduced [2Fe-2S]-[ferredoxin]
- LipB, Lipoate-protein ligase B (COG0321; EC 2.3.1.181): LPG_RS07570 (WP_010947240.1, 199 aa)
  octanoyl-[ACP] + L-lysyl-[protein] = N(6)-octanoyl-L-lysyl-[protein] + holo-[ACP] + H(+)
Not found in this genome: LplA (COG0095)
